Response to elevated platelet cytosolic Ca2+

Organism: Schizosaccharomyces pombe
Source: Reactome R-SPO-76005

Inferred computationally, by protein orthology, from the curated human pathway; names of forms and residue numbers follow that pathway's proteins.

PMID: 8424766

Parent pathway: Platelet activation, signaling and aggregation
Contains the pathways:
- Disinhibition of SNARE formation
- Platelet degranulation

Steps:

Step 1: Activation of conventional Protein Kinase C
Equation: PS [plasma membrane] + Ca2+ [cytosol] + Protein Kinase C, conventional [cytosol] + DAG [plasma membrane] -> Activated conventional protein kinase C [plasma membrane]
Positive regulators: DAG [plasma membrane]
Where:
  PS = 3-sn-phosphatidyl-L-serine
  Protein Kinase C, conventional = any of Homologues of PRKCA, Homologues of PRKCB, PRKCG (pck2)
  Homologues of PRKCA = any of PRKCA (pck1), PRKCA (pck2)
  Homologues of PRKCB = any of PRKCB (pck1), PRKCB (pck2)
  DAG = 1,2-diacyl-sn-glycerol
  Activated conventional protein kinase C = any of Activated PKC alpha, Activated PKC beta, Activated PKC gamma
  Activated PKC alpha = complex of PS, Homologues of PRKCA, 2 Ca2+, DAG
  Activated PKC beta = complex of PS, Homologues of PRKCB, 3 Ca2+, DAG
  Activated PKC gamma = complex of PS, PRKCG (pck2), 3 Ca2+, DAG
PMID: 9814702, 9601053, 19033211
Follows, from another pathway: PLC gamma 2-mediated PIP2 hydrolysis (in GPVI-mediated activation cascade)
Leads on, in another pathway, to: Phosphorylation of Platelet Sec-1 (in Disinhibition of SNARE formation); Phosphorylation of Syntaxin-4 (in Disinhibition of SNARE formation)

Genes (sub-pathways included) (18): SPAC27E2.03c, SPAC9G1.05, SPBC3D6.13c, abc1, abc4, act1, ain1, arp9, cdc37, nse3, nto1, oga1, pck1, pck2, psy1, sec1, sod1, vti1